Lateral root emergence

Organism: Juglans regia
Source: Plant Reactome R-JRE-9675304; GO: lateral root development (GO:0048527)

Inferred computationally, by protein orthology, from the curated rice pathway; names of forms and residue numbers follow that pathway's proteins.

Parent pathway: Lateral root development

Steps:

1. Expression of ARF3
Outputs: Homologues of ARF15
Compartment: nucleoplasm
Where:
  Homologues of ARF15 = any of LOC109004396, LOC108983957

Genes (2): LOC108983957, LOC109004396